GDP-L-fucose biosynthesis via de novo pathway in Reyranella soli

Class: Nucleotide-sugar biosynthesis. Proteins placed by automatic annotation (unreviewed entries).

Sub-pathway: GDP-L-fucose from GDP-alpha-D-mannose
Step 2 of 2: GDP-L-fucose synthase (EC 1.1.1.271). Genes: fcl_2 (RSO01_48590, A0A512NFG3)
  GDP-beta-L-fucose + NADP(+) = GDP-4-dehydro-alpha-D-rhamnose + NADPH + H(+) [RHEA:18885]
